Organism: Syntrophomonas wolfei subsp. wolfei str. Goettingen G311. Proteins placed by automatic annotation (unreviewed entries).

Sub-pathway: spermidine from putrescine
Step 1 of 1: spermidine synthase (EC 2.5.1.16). Genes: speE (Swol_1199, Q0AXP6), speE (Swol_0668, Q0AZ59)
  S-adenosyl 3-(methylsulfanyl)propylamine + putrescine = S-methyl-5'-thioadenosine + spermidine + H(+) [RHEA:12721]

Pathway: spermidine biosynthesis (amine and polyamine biosynthesis) in Syntrophomonas wolfei subsp. wolfei str. Goettingen G311.
